Organism: Chenopodium quinoa
Source: MapMan bin assignment (PLAZA 5.0)

Genes assigned to this bin (2):
- AUR62042204
- AUR62033065

MapMan bin: Protein biosynthesis > ribosome biogenesis > small ribosomal subunit (SSU) > SSU processome > pre-40S ribosomal subunit nuclear assembly > assembly factor (Rrp9/YAO1)
Identifier: 17.1.3.2.1.8
Parent bin: Protein biosynthesis > ribosome biogenesis > small ribosomal subunit (SSU) > SSU processome > pre-40S ribosomal subunit nuclear assembly
